# Thiamine metabolism - Clostridium autoethanogenum
KEGG pathway cah00730
Organism: Clostridium autoethanogenum (Prokaryotes > Bacteria > Clostridia > Clostridium)
Derived from the reference map by orthology, which does not show that the pathway is active here.
Class: Metabolism > Metabolism of cofactors and vitamins

Thiamine salvage pathway, HMP/HET => TMP (module M00899, complete in this genome)
1) 5-(2-Hydroxyethyl)-4-methylthiazole => 4-Methyl-5-(2-phosphooxyethyl)thiazole. ATP + 5-(2-Hydroxyethyl)-4-methylthiazole <=> ADP + 4-Methyl-5-(2-phosphooxyethyl)thiazole (R04448, EC 2.7.1.50). Catalysed by hydroxyethylthiazole kinase: thiM (CAETHG_1415), thiM (CAETHG_1203).
2) New starting compound: 4-Amino-5-hydroxymethyl-2-methylpyrimidine => 4-Amino-2-methyl-5-(phosphooxymethyl)pyrimidine. ATP + 4-Amino-5-hydroxymethyl-2-methylpyrimidine <=> ADP + 4-Amino-2-methyl-5-(phosphooxymethyl)pyrimidine (R03471, EC 2.7.1.49). Catalysed by hydroxymethylpyrimidine/phosphomethylpyrimidine kinase: thiD (CAETHG_1202).
3) 4-Amino-2-methyl-5-(phosphooxymethyl)pyrimidine => 4-Amino-5-hydroxymethyl-2-methylpyrimidine diphosphate. ATP + 4-Amino-2-methyl-5-(phosphooxymethyl)pyrimidine <=> ADP + 4-Amino-5-hydroxymethyl-2-methylpyrimidine diphosphate (R04509, EC 2.7.4.7). Catalysed by hydroxymethylpyrimidine/phosphomethylpyrimidine kinase: thiD.
4) 4-Amino-5-hydroxymethyl-2-methylpyrimidine diphosphate + 4-Methyl-5-(2-phosphooxyethyl)thiazole => Thiamin monophosphate. 4-Amino-5-hydroxymethyl-2-methylpyrimidine diphosphate + 4-Methyl-5-(2-phosphooxyethyl)thiazole <=> Diphosphate + Thiamin monophosphate (R03223, EC 2.5.1.3). Catalysed by thiamine-phosphate pyrophosphorylase: thiE (CAETHG_1204), CAETHG_3428.

Further reactions
- Adenylyl-[sulfur-carrier protein] => Thiocarboxy-[sulfur-carrier protein]. [Enzyme]-S-sulfanylcysteine + Adenylyl-[sulfur-carrier protein] + Reduced acceptor <=> AMP + Thiocarboxy-[sulfur-carrier protein] + [Enzyme]-cysteine + Acceptor (R07461, EC 2.8.1.4). Catalysed by tRNA uracil 4-sulfurtransferase: thiI (CAETHG_0832).
- 4-Amino-5-hydroxymethyl-2-methylpyrimidine diphosphate + 2-(2-Carboxy-4-methylthiazol-5-yl)ethyl phosphate => Thiamin monophosphate. 4-Amino-5-hydroxymethyl-2-methylpyrimidine diphosphate + 2-(2-Carboxy-4-methylthiazol-5-yl)ethyl phosphate <=> Thiamin monophosphate + Diphosphate + CO2 (R10712, EC 2.5.1.3). Catalysed by thiamine-phosphate pyrophosphorylase: thiE, CAETHG_3428.
- Thiamin monophosphate => Thiamine. Thiamin monophosphate + H2O <=> Thiamine + Orthophosphate (R02135, EC 3.1.3.100). Catalysed by ribosome biogenesis GTPase / thiamine phosphate phosphatase: rsgA (CAETHG_3345).
- Thiamine => Thiamin diphosphate. ATP + Thiamine <=> AMP + Thiamin diphosphate (R00619, EC 2.7.6.2). Catalysed by thiamine pyrophosphokinase: CAETHG_3347.
- Thiamin diphosphate => Thiamin monophosphate. Thiamin diphosphate + H2O <=> Thiamin monophosphate + Orthophosphate (R00615, EC 3.6.1.15, 3.6.1.-). Catalysed by nucleoside-triphosphatase: CAETHG_3826; ribosome biogenesis GTPase / thiamine phosphate phosphatase: rsgA.
- Thiamin diphosphate => Thiamin triphosphate. Thiamin diphosphate + ADP <=> Thiamin triphosphate + AMP (R11319, EC 2.7.4.3). Catalysed by adenylate kinase: CAETHG_1926.
- Thiamine => 4-Amino-5-hydroxymethyl-2-methylpyrimidine + 5-(2-Hydroxyethyl)-4-methylthiazole. Thiamine + H2O <=> 4-Amino-5-hydroxymethyl-2-methylpyrimidine + 5-(2-Hydroxyethyl)-4-methylthiazole + H+ (R02133, EC 3.5.99.2). Catalysed by thiaminase (transcriptional activator TenA): tenA (CAETHG_0610).
- 4-Amino-5-aminomethyl-2-methylpyrimidine => 4-Amino-5-hydroxymethyl-2-methylpyrimidine. 4-Amino-5-aminomethyl-2-methylpyrimidine + H2O <=> 4-Amino-5-hydroxymethyl-2-methylpyrimidine + Ammonia (R09993, EC 3.5.99.2). Catalysed by thiaminase (transcriptional activator TenA): tenA.
- D-Glyceraldehyde 3-phosphate + Pyruvate => 1-Deoxy-D-xylulose 5-phosphate. Pyruvate + D-Glyceraldehyde 3-phosphate <=> 1-Deoxy-D-xylulose 5-phosphate + CO2 (R05636, EC 2.2.1.7). Catalysed by 1-deoxy-D-xylulose-5-phosphate synthase: dxs (CAETHG_3205).
- [Enzyme]-cysteine + L-Cysteine => [Enzyme]-S-sulfanylcysteine. [Enzyme]-cysteine + L-Cysteine <=> [Enzyme]-S-sulfanylcysteine + L-Alanine (R07460, EC 2.8.1.7). Catalysed by cysteine desulfurase: CAETHG_0833, nifS (CAETHG_0403), nifS (CAETHG_3293).

Modules complete in this genome
- Thiamine salvage pathway, HMP/HET => TMP (M00899)
